LPS lipid A biosynthesis in Lentilactobacillus farraginis DSM 18382 = JCM 14108

Class: Bacterial outer membrane biogenesis. Proteins placed by automatic annotation (unreviewed entries).

Member: UDP-N-acetylglucosamine diphosphorylase (EC 2.7.7.23); glucosamine-1-phosphate N-acetyltransferase (EC 2.3.1.157). Genes: glmU (FD41_GL002485, X0PAF9)
  N-acetyl-alpha-D-glucosamine 1-phosphate + UTP + H(+) = UDP-N-acetyl-alpha-D-glucosamine + diphosphate [RHEA:13509]
  alpha-D-glucosamine 1-phosphate + acetyl-CoA = N-acetyl-alpha-D-glucosamine 1-phosphate + CoA + H(+) [RHEA:13725]
